L-serine biosynthesis in [Emmonsia] crescens

Class: Amino-acid biosynthesis. Proteins placed by automatic annotation (unreviewed entries).

Sub-pathway: L-serine from 3-phospho-D-glycerate
Step 1 of 3: phosphoglycerate dehydrogenase (EC 1.1.1.95). Genes: GX50_05686 (A0A2B7ZEC3)
  (2R)-3-phosphoglycerate + NAD(+) = 3-phosphooxypyruvate + NADH + H(+) [RHEA:12641]
Step 1 of 3: phosphoglycerate dehydrogenase (EC 1.1.1.95); 2-oxoglutarate reductase (EC 1.1.1.399). Genes: GX50_07683 (A0A2B7Z8M2)
  (2R)-3-phosphoglycerate + NAD(+) = 3-phosphooxypyruvate + NADH + H(+) [RHEA:12641]
  (R)-2-hydroxyglutarate + NAD(+) = 2-oxoglutarate + NADH + H(+) [RHEA:49612]
Step 2 of 3: phosphoserine transaminase (EC 2.6.1.52). Genes: GX50_06465 (A0A2B7ZBP7)
  O-phospho-L-serine + 2-oxoglutarate = 3-phosphooxypyruvate + L-glutamate [RHEA:14329]
  4-(phosphooxy)-L-threonine + 2-oxoglutarate = (R)-3-hydroxy-2-oxo-4-phosphooxybutanoate + L-glutamate [RHEA:16573]

Not placed at a step:
Other members. Genes: GX50_02343 (A0A2B7ZE81)
